Organism: Nibricoccus aquaticus. Proteins placed by automatic annotation (unreviewed entries).

Sub-pathway: S-adenosyl-L-methionine from L-methionine
Step 1 of 1: methionine adenosyltransferase (EC 2.5.1.6). Genes: metK (CMV30_16925, A0A290QMS4)
  L-methionine + ATP + H2O = S-adenosyl-L-methionine + phosphate + diphosphate [RHEA:21080]

Pathway: S-adenosyl-L-methionine biosynthesis (amino-acid biosynthesis) in Nibricoccus aquaticus.
